Organism: Trifolium pratense
Source: MapMan bin assignment (PLAZA 5.0)

Genes assigned to this bin (14):
TPR.G12498 TPR.G18272 TPR.G21060 TPR.G12592 TPR.G13937 TPR.G12123 TPR.G28409 TPR.G12745 TPR.G29648 TPR.G20911 TPR.G4099 TPR.G35026 TPR.G12607 TPR.G3771

MapMan bin: Protein homeostasis > ubiquitin-proteasome system > ubiquitin-fold protein conjugation > ubiquitin conjugation (ubiquitylation) > ubiquitin-ligase E3 activities > RING-domain E3 ligase activities > RING-H2-class ligase activities > CTL-subclass ligase
Identifier: 19.2.2.1.4.3.3.3
Parent bin: Protein homeostasis > ubiquitin-proteasome system > ubiquitin-fold protein conjugation > ubiquitin conjugation (ubiquitylation) > ubiquitin-ligase E3 activities > RING-domain E3 ligase activities > RING-H2-class ligase activities
